Regulon: Solyc10g084370.1 targets
Species: Solanum lycopersicum
Database: PlantRegMap
Method: promoter motif matches that lie in conserved elements or pass the FunTFBS conservation filter

Targets with a functional binding site (FunTFBS) (29):
Solyc04g078880.2, Solyc02g092290.2, Solyc02g085160.1, Solyc01g090740.2, Solyc12g035600.1, Solyc05g012510.2, Solyc10g009090.2, Solyc10g050220.1, Solyc06g072430.1, Solyc06g035870.2, Solyc01g094860.2, Solyc03g083540.2, Solyc05g007900.2, Solyc08g028890.1, Solyc01g108100.2, Solyc07g026720.1, Solyc12g042770.1, HSFA3, Solyc09g059210.1, Solyc10g005030.2, Solyc06g006000.2, Solyc06g009950.1, Solyc03g081240.2, Solyc01g108910.2, Solyc02g069100.2,
Solyc06g051660.1, Solyc06g051680.1, Solyc07g066320.2, Solyc02g091660.2

Targets with a motif in a conserved element (35):
Solyc04g007560.2, Solyc09g082670.2, Solyc01g011100.2, Solyc02g011960.1, Solyc02g080120.1, Solyc02g093590.2, Solyc01g091810.1, Solyc03g007280.2, Solyc12g100120.1, Solyc11g006190.1, Solyc10g017940.1, Solyc02g082700.2, Solyc12g036310.1, Solyc10g062210.1, Solyc01g007290.1, Solyc02g036480.1, Solyc07g045390.1, Solyc02g068050.2, Solyc10g017930.1, Solyc07g021270.1, Solyc07g065200.2, Solyc12g035940.1, Solyc12g035930.1, Solyc05g008120.2, Solyc02g012000.1,
Solyc04g051000.1, Solyc06g082070.2, Solyc07g018290.2, Solyc11g073020.1, Solyc05g008130.2, Solyc06g076050.2, ERF-C8, Solyc09g008220.2, Solyc03g006480.1, Solyc02g011970.1
